L-valine degradation in Photinus pyralis

Class: Amino-acid degradation. Proteins placed by automatic annotation (unreviewed entries).

Member: 3-hydroxyisobutyrate dehydrogenase (EC 1.1.1.31). Genes: PPYR_00240 (A0A1Y1LCG9), PPYR_00239 (A0A5N4B0Z1)
  3-hydroxy-2-methylpropanoate + NAD(+) = 2-methyl-3-oxopropanoate + NADH + H(+) [RHEA:17681]
Member: 3-hydroxyisobutyryl-CoA hydrolase (EC 3.1.2.4). Genes: PPYR_04125 (A0A1Y1KBE0)
  3-hydroxy-2-methylpropanoyl-CoA + H2O = 3-hydroxy-2-methylpropanoate + CoA + H(+) [RHEA:20888]
